# Neisseria meningitidis Z2491

Carbohydrate-active enzymes of this genome, by CAZy family (locus or protein name [GenBank protein]).
Taxonomy ID: 122587
Lineage: cellular organisms; Bacteria; Pseudomonadati; Pseudomonadota; Betaproteobacteria; Neisseriales; Neisseriaceae; Neisseria; Neisseria meningitidis; Neisseria meningitidis serogroup A
Glycoside Hydrolases (GH) in 9 proteins; GlycosylTransferases (GT) in 21 proteins; Carbohydrate Esterases (CE) in 1 proteins; Carbohydrate-Binding Modules (CBM) in 2 proteins

GH3
  NMA0708 [CAB83994.1]
GH23
  NMA0503 [CAB83796.1]
  NMA1674 [CAB84902.1]
GH23+CBM50+CBM50
  NMA1507 [CAB84739.1]
GH65
  NMA2098 (MapA) [CAB85314.1]
GH102
  NMA0279 [CAB83586.1]
GH103
  NMA1488 (MltB) [CAB84721.1]
GH108
  NMA1230 [CAB84490.1]
GHnc
  NMA2219 [CAM09312.1]
GT2
  NMA1958 (LgtF) [CAB85178.1]
  NMA0832 [CAB84114.1]
  NMA0524 (LgtA) [CAB83816.1]
  NMA0202 (SacD) [CAB83516.1]
GT4
  NMA1959 (RfaK) [CAB85179.1]
  NMA1057 (fragment) [CAB84321.1]
  NMA0048 (PglA) [CAB83365.1]
  NMA0640 [CAB83930.1]
  NMA0641 [CAM07906.1]
GT9
  NMA1727 (RfaF) [CAB84955.1]
  NMA0243 [CAB83551.1]
GT19
  NMA0069 (LpxB) [CAB83385.1]
GT25
  NMA0527 (LgtB2) [CAB83819.1]
  NMA0525 (LgtB) [CAB83817.1]
GT28
  NMA2062 (MurG) [CAB85280.1]
GT30
  NMA0261 (KdtA) [CAB83569.1]
GT51
  NMA0655 (PonA) [AAB52541.1]
  monofunctional biosynthetic peptidoglycan transglycosylase (MtgA;NMA2130) [CAB85342.1]
GT52
  NMA1118 [CAB84380.1]
GT107+GT107
  NMA0186 [CAM07501.1]
GT119
  NMA2063 [CAM09166.1]
CE11
  NMA0263 (LpxC) [CAB83571.1]
CBM50+CBM50
  NMA1692 [CAM08822.1]